Organism: Thermanaerothrix daxensis. Proteins placed by automatic annotation (unreviewed entries).

Sub-pathway: XMP from xanthine
Step 1 of 1: xanthine phosphoribosyltransferase (EC 2.4.2.22). Genes: xpt (SE15_09945, A0A0P6XTX2)
  XMP + diphosphate = xanthine + 5-phospho-alpha-D-ribose 1-diphosphate [RHEA:10800]

Pathway: XMP biosynthesis via salvage pathway (purine metabolism) in Thermanaerothrix daxensis.
